One subsystem of Path2Models BMID000000140447, a genome-scale metabolic model of Photorhabdus asymbiotica subsp. asymbiotica (strain ATCC 43949 / 3105-77): 1 reaction and 2 genes.
The model assigns no subsystems; reactions are grouped by the KEGG pathway of their KEGG reaction, so a group may be only a fragment of its pathway. Arrows are two-way because the pipeline did not curate directions.

- sedoheptulose 7-phosphate(2-) + 1-deoxy-1-imino-D-erythrose 4-phosphate ⇌ 3-amino-3-deoxy-D-fructose 6-phosphate + D-ribose 5-phosphate in the intracellular. sedoheptulose-7-phosphate:D-glyceraldehyde-3-phosphate glycolaldehydetransferase (EC 2.2.1.-, 2.2.1.1), encoded by PAU_00868 or MetaCyc_GJQ0_906_MONOMER.

Genes: PAU_00868, MetaCyc_GJQ0_906_MONOMER

Subsystem: Biosynthesis of ansamycins